MapMan bin: Amino acid metabolism > biosynthesis > aspartate family > aspartate-derived amino acids > threonine > threonine synthase
Species: Amborella trichopoda
Database: MapMan bin assignment (PLAZA 5.0)
Identifier: 4.1.2.2.7.1
Parent bin: Amino acid metabolism > biosynthesis > aspartate family > aspartate-derived amino acids > threonine

Genes assigned to this bin (1):
- ATR0051G050
